Glycogen biosynthesis in Mucor saturninus

Class: Glycan biosynthesis. Proteins placed by automatic annotation (unreviewed entries).

Member: glycogen(starch) synthase (EC 2.4.1.11). Genes: INT47_004385 (A0A8H7R048), INT47_004507 (A0A8H7V6D0)
  [(1->4)-alpha-D-glucosyl](n) + UDP-alpha-D-glucose = [(1->4)-alpha-D-glucosyl](n+1) + UDP + H(+) [RHEA:18549]
Other members. Genes: INT47_010937 (A0A8H7V951)
